Organism: Eragrostis curvula

Inferred computationally, by protein orthology, from the curated rice pathway; names of forms and residue numbers follow that pathway's proteins.

Steps in order:

Reaction 1: glutathione peroxidase
Reaction: H2O2 + 2 GSH => GSSG + 2 H2O
Takes place in: cytosol
Catalysed by: Glutathione peroxidase., glutathione peroxidase activity (EC 1.11.1.9)
Where:
  GSH = glutathionate(1-)
  GSSG = glutathione disulfide(2-)
  Glutathione peroxidase. = any of EJB05_06564, EJB05_38437, Homologues of glutathione peroxidase (LOC_OS02G44500.1), EJB05_28307
  Homologues of glutathione peroxidase (LOC_OS02G44500.1) = any of EJB05_20327, EJB05_20357, EJB05_20460
Leads to: step 2

Reaction 2: Glutathione-disulfide reductase
Reaction: GSSG + NADPH + H+ => 2 GSH + NADP+
Takes place in: cytosol
Catalysed by: Glutathione-disulfide reductase., glutathione-disulfide reductase (NADPH) activity (EC 1.8.1.7)
Where:
  Glutathione-disulfide reductase. = any of EJB05_19257, EJB05_07932
Leads to: step 1

Genes (8): EJB05_06564, EJB05_07932, EJB05_19257, EJB05_20327, EJB05_20357, EJB05_20460, EJB05_28307, EJB05_38437

These steps make up the pathway: Glutathione redox reactions I
Plant Reactome R-ECU-1119437

Parent pathway: Cofactor biosyntheses